Phytohormone action > brassinosteroid
Lotus japonicus, MapMan bin assignment (PLAZA 5.0)

Identifier: 11.3
Parent bin: Phytohormone action
Child terms with annotated genes: Phytohormone action > brassinosteroid > biosynthesis (12); Phytohormone action > brassinosteroid > perception and signal transduction (29); Phytohormone action > brassinosteroid > conjugation and degradation (2)

Phytohormone action > brassinosteroid > biosynthesis (12):
Lj1g0013091, Lj1g0013308, Lj2g0000392, Lj2g0001294, Lj2g0003518, Lj2g0022346, Lj2g0025933, Lj3g0025283, Lj4g0008515, Lj4g0020011, Lj6g0025590, LjContig00357g0020075

Phytohormone action > brassinosteroid > perception and signal transduction (29):
Lj1g0006067, Lj1g0007502, Lj1g0018882, Lj1g0021456, Lj1g0027179, Lj2g0011259, Lj2g0024032, Lj3g0000823, Lj3g0002715, Lj3g0004215, Lj3g0006784, Lj3g0007240, Lj3g0009193, Lj3g0010037, Lj3g0016638, Lj3g0020651, Lj3g0023916, Lj3g0024054, Lj3g0024389, Lj4g0002703, Lj4g0003396, Lj4g0027113, Lj5g0008512, Lj5g0012770, Lj5g0016253,
Lj5g0020187, Lj6g0001211, Lj6g0017198, LjContig00081g0007753

Phytohormone action > brassinosteroid > conjugation and degradation (2):
- Lj4g0009110
- Lj4g0013993
